# Cytoskeleton organisation > actin and tubulin folding > post-CCT Tubulin folding pathway > TFC tubulin folding cofactors > cofactor (TFC-E)

Organism: Tarenaya hassleriana
Source: MapMan bin assignment (PLAZA 5.0)

Genes assigned to this bin (1):
- THA.LOC104810982

Identifier: 20.3.3.1.5
Parent bin: Cytoskeleton organisation > actin and tubulin folding > post-CCT Tubulin folding pathway > TFC tubulin folding cofactors
